Organism: Mus musculus
Source: Rat Genome Database disease ontology annotations
Evidence codes: ISO sequence orthology

Genes annotated directly (47):
- Als2 (alsin Rho guanine nucleotide exchange factor): ISO from ClinVar PMID:25741868
- Ano3 (anoctamin 3): ISO from ClinVar PMID:25741868
- Atm (ataxia telangiectasia mutated): ISO from ClinVar PMID:25741868
- Capn1 (calpain 1): ISO from ClinVar PMID:17576681
- Cit (citron): ISO from ClinVar PMID:25741868
- Cntnap2 (contactin associated protein-like 2): ISO from ClinVar PMID:19896112
- Csf1r (colony stimulating factor 1 receptor): ISO from ClinVar PMID:22197934
- Cyp2u1 (cytochrome P450, family 2, subfamily u, polypeptide 1): ISO from ClinVar PMID:23176821
- Dars1 (aspartyl-tRNA synthetase 1): ISO from ClinVar PMID:28492532
- Ddx3x (DEAD box helicase 3, X-linked): ISO from ClinVar PMID:25741868
- Eftud2 (elongation factor Tu GTP binding domain containing 2): ISO from ClinVar PMID:26507355
- Far1 (fatty acyl CoA reductase 1): ISO from ClinVar PMID:25741868
- Flvcr1 (feline leukemia virus subgroup C cellular receptor 1): ISO from ClinVar PMID:25741868
- Gabrb2 (gamma-aminobutyric acid type A receptor subunit beta 2): ISO from ClinVar PMID:25741868
- Gjb1 (gap junction protein, beta 1): ISO from ClinVar PMID:14960772
- Gjb2 (gap junction protein, beta 2): ISO from ClinVar PMID:10218527
- Grid2 (glutamate receptor, ionotropic, delta 2): ISO from ClinVar PMID:25741868
- Hgsnat (heparan-alpha-glucosaminide N-acetyltransferase): ISO from ClinVar PMID:25741868
- Htra1 (HtrA serine peptidase 1): ISO from ClinVar PMID:25741868
- Invs (inversin): ISO from ClinVar PMID:12872123
- Kdm6a (lysine (K)-specific demethylase 6A): ISO from ClinVar PMID:25741868
- L1cam (L1 cell adhesion molecule): ISO from CTD PMID:7920660
- L2hgdh (L-2-hydroxyglutarate dehydrogenase): ISO from ClinVar PMID:16134148
- Med12 (mediator complex subunit 12): ISO from ClinVar PMID:28492532
- Mpz (myelin protein zero): ISO from ClinVar PMID:10071056
- Msl3 (MSL complex subunit 3): ISO from CTD PMID:30224647
- Msto1 (misato 1, mitochondrial distribution and morphology regulator): ISO from ClinVar PMID:25741868
- Mtor (mechanistic target of rapamycin kinase): ISO from ClinVar PMID:28492532
- Naxd (NAD(P)HX dehydratase): ISO from ClinVar PMID:25741868
- Nus1 (NUS1 dehydrodolichyl diphosphate synthase subunit): ISO from ClinVar PMID:25741868
- Polr3a (polymerase (RNA) III (DNA directed) polypeptide A): ISO from ClinVar PMID:16199547
- Rlim (ring finger protein, LIM domain interacting): ISO from ClinVar PMID:25741868
- Rtn4ip1 (reticulon 4 interacting protein 1): ISO from ClinVar PMID:28492532
- Sacs (sacsin): ISO from ClinVar PMID:18465152
- Sbds (SBDS ribosome maturation factor): ISO from ClinVar PMID:12496757
- Scn2a (sodium channel, voltage-gated, type II, alpha): ISO from ClinVar PMID:18414213
- Setx (senataxin): ISO from ClinVar PMID:25741868
- Sod1 (superoxide dismutase 1, soluble): ISO from CTD PMID:21867702
- Sox11 (SRY (sex determining region Y)-box 11): ISO from ClinVar PMID:25741868
- Spast (spastin): ISO from ClinVar PMID:20932283
- Spg11 (SPG11, spatacsin vesicle trafficking associated): ISO from ClinVar PMID:18079167
- Steep1 (STING1 ER exit protein 1): ISO from ClinVar PMID:25741868
- Trio (triple functional domain (PTPRF interacting)): ISO from ClinVar PMID:25741868
- Ttc19 (tetratricopeptide repeat domain 19): ISO from CTD PMID:21278747
- Tuba1a (tubulin, alpha 1A): ISO from ClinVar PMID:25741868
- Tusc3 (tumor suppressor candidate 3): ISO from ClinVar PMID:18455129
- Vac14 (Vac14 homolog (S. cerevisiae)): ISO from ClinVar PMID:25741868

Genes annotated directly: ISO from ClinVar (9):
Gch1, Scn11a, Stag1, Atrx, Shank3, Stxbp1, Dock3, Ebf3, Nrxn1

Further genes annotated to more specific terms (80):
Adcy5, Ankrd17, Arsa, Atp1a3, Atp8a2, Atxn7, Cacna1b, Cacna1g, Cacna1h, Chat, Chchd10, Chrnb1, Col4a1, Ctsa, Cyp27a1, Des, Dhps, Eif2b5, Elovl4, Ercc4, Ext1, Fa2h, Fam177a, Fitm2, Frmd5,
Gm24407, Grin2a, Hars1, Hibch, Huwe1, Ifih1, Itsn1, Kbtbd13, Kcna3, Kcnc3, Kcnq2, Kcnt1, Kctd7, Kif1a, Lhx2, Mast3, Mboat7, Mecr, Med13l, Mfsd8, Mme, Myo7a, Myt1l, Nars1, Npc1,
Nubpl, Pafah1b1, Phactr1, Pigg, Pla2g6, Pmpcb, Pnpla6, Polg, Pura, Pus7, Rab11a, Rab3a, Rfc1, Rint1, Rogdi, Sdha, Slc2a1, Snapc4, Sptbn2, Stub1, Syne1, Tango2, Tceal1, Tcf20, Tcf4,
Uchl1, Vamp2, Wdr45, Wwox, Yars1

Disease: Neurologic Gait Disorders
Gait abnormalities that are a manifestation of nervous system dysfunction. These conditions may be caused by a wide variety of disorders which affect motor control, sensory feedback, and muscle strength including: CENTRAL NERVOUS SYSTEM DISEASES; PERIPHERAL NERVOUS SYSTEM DISEASES; NEUROMUSCULAR DISEASES; or MUSCULAR DISEASES.
Identifier: DOID:9006230
Synonyms: athetotic gait; Broadened Gait; Charcot's Gait; Charcot Gait; Charcot Gaits; Charcots Gait
Parent terms: is a Neurologic Manifestations
Child terms with annotated genes: neurodevelopmental disorder with white matter abnormalities and gait disturbance (1); gait apraxia (2); Gait Ataxia (86); Neurodevelopmental Disorder with Microcephaly, Impaired Language, and Gait Abnormalities (1); NEURODEVELOPMENTAL DISORDER WITH GAIT DISTURBANCE, DYSMORPHIC FACIES, AND BEHAVIORAL ABNORMALITIES, X-LINKED (1); Neurodevelopmental Disorder with Microcephaly, Impaired Language, Epilepsy, and Gait Abnormalities (1)
